Organism: Oropetium thomaeum
Source: OthomaeumCyc enzyme list, placed on PMN pathways by enzyme name (computationally predicted pathway/genome database)

Reactions in order:
1. baicalin + H2O => baicalein + D-glucopyranuronate (EC 3.2.1.167)
   no enzyme is linked to this step in the database
2. baicalein + hydrogen peroxide => 6,7-dehydrobaicalein + 2 H2O (EC 1.11.1.7)
   enzyme: baicalein peroxidase, encoded by Oropetium_20150105_11268, Oropetium_20150105_01899, Oropetium_20150105_20738

Genes (3): Oropetium_20150105_11268, Oropetium_20150105_01899, Oropetium_20150105_20738

Pathway name: baicalein degradation (hydrogen peroxide detoxification)

Identifier: PWY-7214
Pathway class: Phenylpropanoid Derivative Degradation; Reactive Oxygen Species Degradation
Linked pathways: baicalin -> baicalein metabolism
Expected taxonomic range: Viridiplantae
Expected taxonomic range: Viridiplantae
References: PMID 12232215, 2152793, 20870416, 8593473, 10858442, 9575222, 10473572, 2643477

Summary (from the reference record of this pathway):
The degradation of baicalein, a main flavone found in the genus Scutellaria, is part of a novel and rapid detoxification process of hydrogen peroxide generated in oxidative bursts. Oxidative bursts are caused by mechanical damage or pathogen attacks and constitute a first response in plant defense [PMID 12232215]. Reactive oxygen species (ROS) are known to inhibit spore germination of fungal pathogens and are generally recognized for lowering pathogen viability. However, if not maintained at a non-lethal level hydrogen peroxide may cause irreparable oxidative damage to its host. Except for the hypersensitive response, which causes the death of host cells and creates a barrier against pathogens [PMID 2152793], plants need to keep a low level of ROS through the enzymatic action of peroxidases and catalases [PMID 20870416]. The first step in the pathway is the deglucuronidation of baicalin to baicalein catalyzed by the baicalin β-D-glucuronidase (baicalinase) (see baicalein metabolism), [PMID 8593473], [PMID 10858442]. This reaction produces baicalein which is an potent antifungal and antiviral agent. In addition baicalein is, besides luteolin, also the only substrate for anionic cell-wall associated peroxidases which catalyze its oxidation to 6,7-dehydrobaicalein. Three baicalein specific peroxidases have been cloned and characterized to date [PMID 9575222] [PMID 10473572]. Peroxidase 1 is special in a sense that, upon stress, it not only acts as an enzyme but also as an structural protein that covalently cross-links with lignincellulose and in doing so reinforces the stability of the cell wall. In the presence of hydrogen peroxide peroxidase 1 becomes insoluble, hence, acts like defense-related structural proteins (extensins and proline-rich proteins) [PMID 2643477]. This reaction is catalyzed by peroxidase itself and efficiently consummates hydrogen peroxide. The other two baicalein specific peroxidases (peroxidase 2 and 3) remain soluble upon stress, hence act not as structural proteins but also efficiently detoxify hydrogen peroxide. The pathway is activated in a short time after exposure to stress. It was proposed that the constitutive presence of the peroxidases and the substrates, i.e. baicalein allow for such a rapid response as the peroxidases are not up-regulated under stress [PMID 10473572].
